A KEGG organism pathway
Organism: Magnolia sinica (Eukaryotes > Plants > other Core angiosperms > Magnolia family)
Derived from the reference map by orthology, which does not show that the pathway is active here.

[Reaction sequence 1]
1) L-Glutamate => N-Acetyl-L-glutamate. Acetyl-CoA + L-Glutamate <=> CoA + N-Acetyl-L-glutamate (R00259, EC 2.3.1.1). Catalysed by glutamate N-acetyltransferase / amino-acid N-acetyltransferase: 131252981; amino-acid N-acetyltransferase: 131228537.
2) N-Acetyl-L-glutamate => N-Acetyl-L-glutamate 5-phosphate. ATP + N-Acetyl-L-glutamate <=> ADP + N-Acetyl-L-glutamate 5-phosphate (R02649, EC 2.7.2.8). Catalysed by acetylglutamate kinase: 131248245.
3) N-Acetyl-L-glutamate 5-phosphate => N-Acetyl-L-glutamate 5-semialdehyde. N-Acetyl-L-glutamate 5-semialdehyde + Orthophosphate + NADP+ <=> N-Acetyl-L-glutamate 5-phosphate + NADPH + H+ (R03443, EC 1.2.1.38). Catalysed by N-acetyl-gamma-glutamyl-phosphate reductase: 131218640.
4) N-Acetyl-L-glutamate 5-semialdehyde => N-Acetylornithine. N-Acetylornithine + 2-Oxoglutarate <=> N-Acetyl-L-glutamate 5-semialdehyde + L-Glutamate (R02283, EC 2.6.1.11). Catalysed by acetylornithine aminotransferase: 131226678.
5) N-Acetylornithine => L-Ornithine. N-Acetylornithine + H2O <=> Acetate + L-Ornithine (R00669, EC 3.5.1.14, 3.5.1.16). Catalysed by acetylornithine deacetylase: 131248181; aminoacylase: 131219346, 131242509. Alternatively: N-Acetylornithine + L-Glutamate <=> L-Ornithine + N-Acetyl-L-glutamate (R02282, EC 2.3.1.35). Catalysed by glutamate N-acetyltransferase / amino-acid N-acetyltransferase: 131252981.

[Reaction sequence 2]
1) Carbamoyl phosphate + L-Ornithine => L-Citrulline. Carbamoyl phosphate + L-Ornithine <=> Orthophosphate + L-Citrulline (R01398, EC 2.1.3.3). Catalysed by ornithine carbamoyltransferase: 131220766.
2) L-Citrulline + L-Aspartate => N-(L-Arginino)succinate. ATP + L-Citrulline + L-Aspartate <=> AMP + Diphosphate + N-(L-Arginino)succinate (R01954, EC 6.3.4.5). Catalysed by argininosuccinate synthase: 131239974.
3) N-(L-Arginino)succinate => L-Arginine + Fumarate. N-(L-Arginino)succinate <=> Fumarate + L-Arginine (R01086, EC 4.3.2.1). Catalysed by argininosuccinate lyase: 131218676.

[Reaction sequence 3 (genes listed for only part of it)]
1) Ammonia => L-Glutamine. ATP + L-Glutamate + Ammonia <=> ADP + Orthophosphate + L-Glutamine (R00253, EC 6.3.1.2). Catalysed by glutamine synthetase: 131236225, 131251558, 131251559, 131251567, 131226144, 131226719, 131242937, 131242938.
2) L-Glutamine => Carbamoyl phosphate. 2 ATP + L-Glutamine + HCO3- + H2O <=> 2 ADP + Orthophosphate + L-Glutamate + Carbamoyl phosphate (R00575, EC 6.3.5.5). Catalysed by carbamoyl-phosphate synthase large subunit: 131226252; carbamoyl-phosphate synthase small subunit: 131240685.
3) Carbamoyl phosphate => L-Citrulline. Reaction R01398 (131220766), as in step 1 of reaction sequence 2.
4) L-Citrulline => N-(L-Arginino)succinate. Reaction R01954 (131239974), as in step 2 of reaction sequence 2.
5) N-(L-Arginino)succinate => L-Arginine. Reaction R01086 (131218676), as in step 3 of reaction sequence 2.
6) L-Arginine => CO2 + Ammonia. Reaction R13308. No gene is listed for this step.

[Further reactions]
N-Acetyl-L-citrulline => L-Citrulline. N-Acetyl-L-citrulline + H2O <=> Acetate + L-Citrulline (R09107, EC 3.5.1.16). Catalysed by acetylornithine deacetylase: 131248181.
L-Arginine => L-Ornithine + Urea. L-Arginine + H2O <=> L-Ornithine + Urea (R00551, EC 3.5.3.1). Catalysed by arginase: 131232770.
L-Glutamate <=> Ammonia. L-Glutamate + NAD+ + H2O <=> 2-Oxoglutarate + Ammonia + NADH + H+ (R00243, EC 1.4.1.3). Catalysed by glutamate dehydrogenase (NAD(P)+): 131248075, 131232577, 131232678.
L-Glutamate <=> Ammonia. L-Glutamate + NADP+ + H2O <=> 2-Oxoglutarate + Ammonia + NADPH + H+ (R00248, EC 1.4.1.3, 1.4.1.4). Catalysed by glutamate dehydrogenase (NAD(P)+): 131248075, 131232577, 131232678; glutamate dehydrogenase (NADP+): 131222827.
L-Arginine <=> L-Citrulline. 2 L-Arginine + 4 Oxygen + 3 NADPH + 3 H+ <=> 2 Nitric oxide + 2 L-Citrulline + 3 NADP+ + 4 H2O (R00557, EC 1.14.13.39). Catalysed by nitric oxide-associated protein 1, plant: 131248508.
L-Glutamine => Ammonia. L-Glutamine + H2O <=> L-Glutamate + Ammonia (R00256, EC 6.3.5.5). Catalysed by carbamoyl-phosphate synthase large subunit: 131226252; carbamoyl-phosphate synthase small subunit: 131240685.
Urea => Ammonia + HCO3-. Urea + 2 H2O <=> HCO3- + 2 Ammonia (R13420, EC 3.5.1.5). Catalysed by urease: 131246300.
2-Oxoglutarate => L-Glutamate. L-Alanine + 2-Oxoglutarate <=> Pyruvate + L-Glutamate (R00258, EC 2.6.1.2). Catalysed by alanine transaminase: 131251770, 131226737; glutamate--glyoxylate aminotransferase: 131237900.
2-Oxoglutarate => L-Glutamate. L-Aspartate + 2-Oxoglutarate <=> Oxaloacetate + L-Glutamate (R00355, EC 2.6.1.1). Catalysed by aspartate aminotransferase, chloroplastic: 131257016; aspartate aminotransferase, cytoplasmic: 131256952; aspartate aminotransferase, mitochondrial: 131240976.

This pathway is Arginine biosynthesis - Magnolia sinica.
KEGG pathway msin00220
Class: Metabolism > Amino acid metabolism

[Modules complete in this genome]
Ornithine biosynthesis, glutamate => ornithine (M00028)
Arginine biosynthesis, ornithine => arginine (M00844)
